A KEGG organism pathway
Organism: Clavibacter quasicaliforniensis A4868
Derived from the reference map by orthology, which does not show that the pathway is active here.
Only part of this genome's gene assignments is listed here.

## Reactions
Enzyme N6-(dihydrolipoyl)lysine => Enzyme N6-(lipoyl)lysine. Enzyme N6-(dihydrolipoyl)lysine + NAD+ <=> Enzyme N6-(lipoyl)lysine + NADH + H+ (R07618, EC 1.8.1.4). Catalysed by dihydrolipoyl dehydrogenase: lpdA (NL142_08655).

Name of this pathway: Lysine degradation - Clavibacter quasicaliforniensis A4868
KEGG pathway cqs00310
Class: Metabolism > Amino acid metabolism
